Pathway: Amphetamine addiction - Pongo abelii (Sumatran orangutan)
KEGG pathway pon05031
Organism: Pongo abelii (Sumatran orangutan) (Eukaryotes > Animals > Mammals > Primates)
The steps and any description are KEGG's general ones. This genome's genes are matched to them by orthology.
Class: Human Diseases > Substance dependence

[Interactions and regulation (reference wiring, genes placed by orthology)]
- Dopamine activates DRD1.
- Amfetamine (INN) inhibits MAOB/MAOA.
- PRKCA/PRKCB/PRKCG activates SLC6A3.
- SLC6A3 binds STX1A.
- L-Glutamate activates GRIN1 group (GRIN1, GRIN2A, GRIN2B, GRIN2C, GRIN2D, GRIN3A, GRIN3B) and GRIA1 group (GRIA1, GRIA2, GRIA3, GRIA4).
- Calcium cation binds CALM1 group (CALM1, CALM3, CALM2, CALML5, CALML3, CALML6, CALML4, 100455662 [CALM], 103892390 [CALM]).
- CALM1 group activates CAMK2A group (CAMK2A, CAMK2B, CAMK2D, CAMK2G, CAMK4).
- CAMK2A group activates CREB1 group (CREB1, ATF2, ATF4, CREB3L2, CREB3L1, CREB3L4, CREB3, CREB3L3, CREB5, ATF6B, 100431578 [ATF4]).
- CREB1 group induces expression of PDYN, ARC and FOS.
- Amfetamine (INN) activates TH.
- Amfetamine (INN) activates CAMK2B group (CAMK2A, CAMK2B, CAMK2D, CAMK2G).
- CAMK2B group activates SLC6A3.
- DRD1 activates GNAS/129047212 [GNAS].
- GNAS/129047212 [GNAS] activates ADCY5.
- ADCY5 activates 3',5'-Cyclic AMP.
- 3',5'-Cyclic AMP activates PRKACB/PRKACG/PRKACA.
- PRKACB/PRKACG/PRKACA activates GRIA1 group, GRIN1 group and CACNA1C/CACNA1D by phosphorylation.
- PPP1R1B inhibits PPP1CB/PPP1CC/PPP1CA.
- PPP1CB/PPP1CC/PPP1CA inhibits CREB1 group by dephosphorylation.
- CALM1 group activates PPP3CA group (PPP3CA, PPP3CB, PPP3CC, PPP3R2, PPP3R1).
- CREB1 group induces expression of FOSB.
- FOSB binds JUN, SIRT1 and HDAC1/HDAC2.
- FOSB represses expression of FOS.
- SIRT1 represses expression of FOS.
- HDAC1/HDAC2 represses expression of FOS.

[Genes]
- MAOB (100171761): amine oxidase [flavin-containing] B [K00274; EC 1.4.3.4]
- MAOA (100171783): amine oxidase [flavin-containing] A [K00274; EC 1.4.3.4]
- TH (100454349): tyrosine 3-monooxygenase isoform X6 [K00501; EC 1.14.16.2]
- DDC (100435277): aromatic-L-amino-acid decarboxylase isoform X1 [K01593; EC 4.1.1.28, 4.1.1.105]
- CALM1 (100172680): calmodulin-1 [K02183]
- CALM3 (100172890): calmodulin [K02183]
- CALM2 (100173214): calmodulin-2 [K02183]
- CALML5 (100436432): calmodulin-like protein 5 [K02183]
- CALML3 (100436811): calmodulin-like protein 3 [K02183]
- CALML6 (100444426): calmodulin-like protein 6 isoform X1 [K02183]
- CALML4 (100451658): calmodulin-like protein 4 isoform X1 [K02183]
- 100455662: calmodulin-alpha-like [K02183]
- 103892390: calmodulin-like [K02183]
- PRKCA (100434355): protein kinase C alpha type isoform X2 [K02677; EC 2.7.11.13]
- DRD1 (100447185): D(1A) dopamine receptor [K04144]
- PRKACB (100174748): cAMP-dependent protein kinase catalytic subunit beta isoform 2 [K04345; EC 2.7.11.11]
- PRKACG (100431906): cAMP-dependent protein kinase catalytic subunit gamma [K04345; EC 2.7.11.11]
- PRKACA (100437102): cAMP-dependent protein kinase catalytic subunit alpha isoform X1 [K04345; EC 2.7.11.11]
- PPP3CA (100174530): protein phosphatase 3 catalytic subunit alpha [K04348; EC 3.1.3.16]
- PPP3CB (100436675): serine/threonine-protein phosphatase 2B catalytic subunit beta isoform isoform X9 [K04348; EC 3.1.3.16]
- PPP3CC (100455542): serine/threonine-protein phosphatase 2B catalytic subunit gamma isoform isoform X1 [K04348; EC 3.1.3.16]
- 100431578: cyclic AMP-dependent transcription factor ATF-4 [K04374]
- ATF4 (100462459): cyclic AMP-dependent transcription factor ATF-4 [K04374]
- FOS (100462290): protein c-Fos [K04379]
- JUN (100450292): transcription factor Jun [K04448]
- ATF2 (100450554): cyclic AMP-dependent transcription factor ATF-2 isoform X1 [K04450]
- CAMK2A (100172212): calcium/calmodulin-dependent protein kinase type II subunit alpha [K04515; EC 2.7.11.17]
- CAMK2B (100433531): calcium/calmodulin-dependent protein kinase type II subunit beta isoform X8 [K04515; EC 2.7.11.17]
- CAMK2D (100436747): calcium/calmodulin-dependent protein kinase type II subunit delta isoform X8 [K04515; EC 2.7.11.17]
- CAMK2G (100462386): calcium/calmodulin-dependent protein kinase type II subunit gamma isoform X2 [K04515; EC 2.7.11.17]
- STX1A (100173962): syntaxin-1A [K04560]
- GNAS (100442753): guanine nucleotide-binding protein G(s) subunit alpha isoforms XLas isoform X3 [K04632]
- GNAS (103888841): guanine nucleotide-binding protein G(s) subunit alpha isoform X1 [K04632]
- 129047212: guanine nucleotide-binding protein G(s) subunit alpha [K04632]
- CACNA1C (100442085): voltage-dependent L-type calcium channel subunit alpha-1C isoform X5 [K04850]
- CACNA1D (100453904): voltage-dependent L-type calcium channel subunit alpha-1D isoform X5 [K04851]
- SLC6A3 (100435121): solute carrier family 6 (neurotransmitter transporter, dopamine) member 3 [K05036]
- GRIA1 (100448293): glutamate receptor 1 isoform X1 [K05197]
- GRIA2 (100438964): glutamate receptor 2 isoform X3 [K05198]
- GRIA3 (100446082): glutamate receptor 3 isoform X6 [K05199]
- GRIA4 (100173919): glutamate receptor 4 precursor [K05200]
- GRIN1 (100435177): glutamate receptor ionotropic, NMDA 1 isoform X6 [K05208]
- GRIN2A (100438553): glutamate receptor ionotropic, NMDA 2A isoform X1 [K05209]
- GRIN2B (100458706): glutamate receptor ionotropic, NMDA 2B isoform X1 [K05210]
- GRIN2C (100436723): glutamate receptor ionotropic, NMDA 2C [K05211]
- GRIN2D (100438953): glutamate receptor ionotropic, NMDA 2D [K05212]
- GRIN3A (100433305): glutamate receptor ionotropic, NMDA 3A [K05213]
- GRIN3B (100458986): glutamate receptor ionotropic, NMDA 3B isoform X2 [K05214]
- CAMK4 (100461605): calcium/calmodulin-dependent protein kinase type IV isoform X1 [K05869; EC 2.7.11.17]
- CREB1 (100294619): cyclic AMP-responsive element-binding protein 1 [K05870]
- HDAC1 (100172663): histone deacetylase 1 [K06067; EC 3.5.1.98]
- HDAC2 (100294534): histone deacetylase 2 [K06067; EC 3.5.1.98]
- PPP3R2 (100461146): calcineurin subunit B type 2 [K06268]
- PPP3R1 (103889825): calcineurin subunit B type 1 [K06268]
- PPP1CB (100173410): serine/threonine-protein phosphatase PP1-beta catalytic subunit [K06269; EC 3.1.3.16]
- PPP1CC (100458223): serine/threonine-protein phosphatase PP1-gamma catalytic subunit [K06269; EC 3.1.3.16]
- PPP1CA (100459799): serine/threonine-protein phosphatase PP1-alpha catalytic subunit [K06269; EC 3.1.3.16]
- ADCY5 (100454138): adenylate cyclase type 5 isoform X1 [K08045; EC 4.6.1.1]
- SLC18A1 (100444121): MFS transporter, DHA1 family, solute carrier family 18 (vesicular amine transporter), member A1/2 [K08155]
- SLC18A2 (100447972): solute carrier family 18 (vesicular monoamine), member 2 [K08155]
- FOSB (100458995): FBJ murine osteosarcoma viral oncogene homolog B [K09029]
- CREB5 (100439720): cyclic AMP-responsive element-binding protein 5 isoform X3 [K09047]
- CREB3L2 (100127093): cyclic AMP-responsive element-binding protein 3-like protein 2 [K09048]
- CREB3L1 (100432292): cyclic AMP-responsive element-binding protein 3-like protein 1 isoform X1 [K09048]
- CREB3L4 (100436186): cyclic AMP-responsive element-binding protein 3-like protein 4 isoform X1 [K09048]
- CREB3 (100438869): cyclic AMP-responsive element-binding protein 3 [K09048]
- CREB3L3 (100441756): cyclic AMP-responsive element-binding protein 3-like protein 3 isoform X1 [K09048]
- ATF6B (100172895): cyclic AMP-dependent transcription factor ATF-6 beta [K09049]
- SIRT1 (100443901): NAD-dependent protein deacetylase sirtuin-1 isoform X1 [K11411; EC 2.3.1.286]
- PPP1R1B (100451793): protein phosphatase 1 regulatory subunit 1B [K15494]
- PDYN (100454884): prodynorphin [K15840]
- ARC (100454938): activity-regulated cytoskeleton-associated protein [K15867]
- PRKCB (100439900): protein kinase C beta type isoform X2 [K19662; EC 2.7.11.13]
- PRKCG (100451563): protein kinase C gamma type isoform X1 [K19663; EC 2.7.11.13]
